Organism: Sclerotinia borealis F-4128. Proteins placed by automatic annotation (unreviewed entries).

Sub-pathway: UDP-alpha-D-glucuronate from UDP-alpha-D-glucose
Step 1 of 1: UDP-glucose 6-dehydrogenase (EC 1.1.1.22). Genes: SBOR_6767 (W9CDI1)
  UDP-alpha-D-glucose + 2 NAD(+) + H2O = UDP-alpha-D-glucuronate + 2 NADH + 3 H(+) [RHEA:23596]

Pathway: UDP-alpha-D-glucuronate biosynthesis (nucleotide-sugar biosynthesis) in Sclerotinia borealis F-4128.
